One subsystem of EMBL GEMs Alloscardovia macacae UMA81212, a genome-scale metabolic model of Alloscardovia macacae UMA81212: 7 reactions and 9 genes.
The model file names no subsystems; reactions are grouped by the subsystem or pathway that their identifiers have in BiGG, VMH, KEGG or MetaCyc, so a group may be only a fragment of its pathway.

1. Calcium transport via ABC system, EC 3.6.3.8
   ATP [cytosol] + H2O [cytosol] + Calcium [extracellular space] → ADP [cytosol] + Calcium [cytosol] + H+ [cytosol] + Phosphate [cytosol]
   Genes: WP_086106906.1 or WP_086107011.1

2. Cytochrome oxidase bo3 (ubiquinol-8: 4 protons) (periplasm)
   4 H+ [cytosol] + 0.5 O2 [cytosol] + Ubiquinol-8 [cytosol] → H2O [cytosol] + Ubiquinone-8 [cytosol] + 4 H+ [periplasm]

3. NAD transhydrogenase, EC 1.6.1.3
   NAD+ + NADPH → NADH + NADP+  (cytosol)
   Genes: WP_086106239.1 or (WP_086107091.1 and WP_086107092.1 and WP_086107104.1)

4. Pyruvate oxidase
   H2O + Pyruvate + Ubiquinone-8 → Acetate + CO2 + Ubiquinol-8  (cytosol)
   Genes: WP_086107224.1

5. Thioredoxin reductase (NADPH), EC 1.8.1.9
   H+ + NADPH + Oxidized thioredoxin → NADP+ + Reduced thioredoxin  (cytosol)
   Genes: WP_086106629.1 or WP_086106806.1

6. Trithionate Reductase
   Menaquinol 8 [cytosol] + Trithionate [periplasm] → 4 H+ [cytosol] + Menaquinone 8 [cytosol] + Sulfite [periplasm] + Thiosulfate [periplasm]

7. Thiosulfate Dehydrogenase menaquinone 8  periplasm
   Menaquinol 8 [cytosol] + 2 H+ [periplasm] + Thiosulfate [periplasm] → 2 H+ [cytosol] + Menaquinone 8 [cytosol] + Hydrogen sulfide [periplasm] + Sulfite [periplasm]

Subsystem: Oxidative Phosphorylation